# Cell cycle organisation > DNA replication > elongation > DNA-tracking platform > sliding clamp protein (PCNA)

Organism: Aegilops tauschii
Source: MapMan bin assignment (PLAZA 5.0)

Genes assigned to this bin (1):
- AET2Gv20820300

Identifier: 13.2.3.4.1
Parent bin: Cell cycle organisation > DNA replication > elongation > DNA-tracking platform
